One subsystem of EMBL GEMs Pasteurella multocida ATCC 43137, a genome-scale metabolic model of Pasteurella multocida ATCC 43137: 38 reactions and 34 genes.
The model file names no subsystems; reactions are grouped by the subsystem or pathway that their identifiers have in BiGG, VMH, KEGG or MetaCyc, so a group may be only a fragment of its pathway.

- ATP [cytosol] + H2O [cytosol] + KDO(2)-lipid IV(A) [periplasm] -> ADP [cytosol] + H+ [cytosol] + Phosphate [cytosol] + KDO(2)-lipid IV(A) [extracellular space]. KDO(2)-lipid IV A transport via ABC system (periplasm to extracellular), encoded by lptB and lptA and lptC and lptG and WP_032851630.1.
- D-Arabinose 5-phosphate + H2O + Phosphoenolpyruvate -> 3-Deoxy-D-manno-octulosonate 8-phosphate + Phosphate in the cytosol. 3-deoxy -D-manno-octulosonic -acid 8-phosphate synthase (EC 2.5.1.55), encoded by WP_005722043.1.
- H2O + 3-Deoxy-D-manno-octulosonate 8-phosphate -> 3-Deoxy-D-manno-2-octulosonate + Phosphate in the cytosol. 3-deoxy-manno-octulosonate-8-phosphatase (EC 3.1.3.45), encoded by WP_005721972.1.
- CTP + 3-Deoxy-D-manno-2-octulosonate -> CMP-3-deoxy-D-manno-octulosonate + Diphosphate in the cytosol. 3-deoxy-manno-octulosonate cytidylyltransferase (EC 2.7.7.38), encoded by kdsB.
- CMP-3-deoxy-D-manno-octulosonate + 2,3,2'3'-Tetrakis(beta-hydroxymyristoyl)-D-glucosaminyl-1,6-beta-D-glucosamine 1,4'-bisphosphate -> CMP + H+ + KDO-lipid IV(A) in the cytosol. 3-deoxy-D-manno-octulosonic acid transferase (EC 2.4.99.12), encoded by WP_015702645.1.
- CMP-3-deoxy-D-manno-octulosonate + KDO-lipid IV(A) -> CMP + H+ + KDO(2)-lipid IV(A) in the cytosol. 3-deoxy-D-manno-octulosonic acid transferase (EC 2.4.99.13), encoded by WP_015702645.1.
- Dodecanoyl-ACP (n-C12:0ACP) + KDO(2)-lipid IV(A) -> Acyl carrier protein + KDO(2)-lipid IV(A) with laurate in the cytosol. Endotoxin Synthesis (lauroyl transferase) (EC 2.3.1.241), encoded by A6J57_RS08245.
- (R)-3-Hydroxytetradecanoyl-[acyl-carrier protein] + UDP-N-acetyl-D-glucosamine <-> Acyl carrier protein + UDP-3-O-(3-hydroxytetradecanoyl)-N-acetylglucosamine in the cytosol. UDP-N-acetylglucosamine acyltransferase (EC 2.3.1.129), encoded by WP_005719528.1 or (WP_005719528.1 and acpP).
- H2O + UDP-3-O-(3-hydroxytetradecanoyl)-N-acetylglucosamine -> Acetate + UDP-3-O-(3-hydroxytetradecanoyl)-D-glucosamine in the cytosol. UDP-3-O-acetylglucosamine deacetylase (EC 3.5.1.108), encoded by WP_014326255.1.
- (R)-3-Hydroxytetradecanoyl-[acyl-carrier protein] + UDP-3-O-(3-hydroxytetradecanoyl)-D-glucosamine -> Acyl carrier protein + H+ + UDP-2,3-bis(3-hydroxytetradecanoyl)glucosamine in the cytosol. UDP-3-O-(3-hydroxymyristoyl)glucosamine acyltransferase (EC 2.3.1.191), encoded by lpxD.
- 2,3-Bis(3-hydroxytetradecanoyl)-beta-D-glucosaminyl 1-phosphate + UDP-2,3-bis(3-hydroxytetradecanoyl)glucosamine -> H+ + Lipid A Disaccharide + UDP in the cytosol. Lipid A disaccaride synthase (EC 2.4.1.182), encoded by WP_014326358.1.
- ATP + Lipid A Disaccharide -> ADP + H+ + 2,3,2'3'-Tetrakis(beta-hydroxymyristoyl)-D-glucosaminyl-1,6-beta-D-glucosamine 1,4'-bisphosphate in the cytosol. Tetraacyldisaccharide 4'kinase (EC 2.7.1.130), encoded by WP_014326147.1.
- H2O + UDP-2,3-bis(3-hydroxytetradecanoyl)glucosamine -> 2 H+ + 2,3-Bis(3-hydroxytetradecanoyl)-beta-D-glucosaminyl 1-phosphate + UMP in the cytosol. UDP-sugar hydrolase (EC 3.6.1.54), encoded by WP_014326290.1 or WP_025248572.1.
- KDO(2)-lipid IV(A) with laurate + Myristoyl-ACP (n-C14:0ACP) -> Acyl carrier protein + KDO(2)-lipid (A) in the cytosol. Endotoxin Synthesis (myristoyl transferase) (EC 2.3.1.243), encoded by WP_005721539.1.
- ADP-L-glycero-D-manno-heptose + KDO(2)-lipid (A) -> ADP + H+ + Heptosyl-kdo2-lipidA in the cytosol. Heptosyltransferase I (LPS core synthesis) (EC 2.4), encoded by WP_014326414.1 or WP_025248551.1.
- ADP-L-glycero-D-manno-heptose + Heptosyl-kdo2-lipidA -> ADP + H+ + Heptosyl-heptosyl-kdo2-lipidA in the cytosol. Heptosyltransferase II (LPS core synthesis) (EC 2), encoded by WP_014326413.1 or WP_025248551.1.
- Heptosyl-heptosyl-kdo2-lipidA + UDPglucose -> H+ + UDP + Glucosyl-heptosyl-heptosyl-kdo2-lipidA in the cytosol. Glucosyltransferase (LPS core synthesis) (glucosyl-(1->4Hep1)-heptosyl-(1->3)-heptosyl-(1->5)-kdo2-lipidA), encoded by WP_015702646.1.
- ADP-L-glycero-D-manno-heptose + Glucosyl-heptosyl-heptosyl-kdo2-lipidA -> ADP + H+ + Heptosyl-glucosyl-heptosyl-heptosyl-kdo2-lipidA in the cytosol. Heptosyltransferase (LPS core synthesis) (heptosyl-(1->3Hep2)-glucosyl-(1->4Hep1)-heptosyl-(1->3)-heptosyl-(1->5)-kdo2-lipidA), no gene assigned.
- ATP [cytosol] + H2O [cytosol] + Heptosyl-glucosyl-heptosyl-heptosyl-kdo2-lipidA [cytosol] -> ADP [cytosol] + H+ [cytosol] + Phosphate [cytosol] + Heptosyl-glucosyl-heptosyl-heptosyl-kdo2-lipidA [periplasm]. Geobacter metallireucens modelified lipid A transport via ABC system (periplasm), encoded by WP_015702643.1.
- Undecaprenyl phosphate-4-amino-4-deoxy-L-arabinose + Heptosyl-glucosyl-heptosyl-heptosyl-kdo2-lipidA -> Undecaprenyl phosphate + 4-Amino-4-deoxy-L-arabinose modified core oligosaccharide lipid A (G. metallireducens, variant 1) in the periplasm. 4-amino-4-deoxy-L-arabinotransferase (LPS lipid A modification, periplasmic face of membrane)), no gene assigned.
- ATP [cytosol] + H2O [cytosol] + 4-Amino-4-deoxy-L-arabinose modified core oligosaccharide lipid A (G. metallireducens, variant 1) [periplasm] -> ADP [cytosol] + H+ [cytosol] + Phosphate [cytosol] + 4-Amino-4-deoxy-L-arabinose modified core oligosaccharide lipid A (G. metallireducens, variant 1) [extracellular space]. G. metallireducens core lipid A transport via ABC system (periplasm to extracellular), no gene assigned.
- Undecaprenyl phosphate [periplasm] -> Undecaprenyl phosphate [cytosol]. Undecaprenyl phosphate transport (cytoplasm to periplasm), no gene assigned.
- ATP [cytosol] + H2O [cytosol] + KDO(2)-lipid (A) [cytosol] -> ADP [cytosol] + H+ [cytosol] + Phosphate [cytosol] + KDO(2)-lipid (A) [periplasm]. Lipid A transport via ABC system (periplasm), encoded by WP_005754315.1 or WP_015702643.1.
- ATP [cytosol] + H2O [cytosol] + KDO(2)-lipid (A) [periplasm] -> ADP [cytosol] + H+ [cytosol] + Phosphate [cytosol] + KDO(2)-lipid (A) [extracellular space]. Lipid A transport via ABC system (periplasm to extracellular), encoded by lptB and lptA and lptC and lptG and WP_032851630.1.
- KDO(2)-lipid (A) + Phosphatidylethanolamine (dioctadec-11-enoyl, n-C18:1) -> 1,2-Diacyl-sn-glycerol (dioctadec-11-enoyl, n-C18:1) + Phosphoethanolamine KDO(2)-lipid (A) in the periplasm. Phosphoethanolamine transferase (c-C16:1), encoded by WP_014325741.1.
- ATP [cytosol] + H2O [cytosol] + Phosphoethanolamine KDO(2)-lipid (A) [periplasm] -> ADP [cytosol] + H+ [cytosol] + Phosphate [cytosol] + Phosphoethanolamine KDO(2)-lipid (A) [extracellular space]. Phosphoethanolamine lipid A transport via ABC system (periplasm to extracellular), encoded by lptB and lptA and lptC and lptG and WP_032851630.1.
- Cis-hexadec-9-enoyl-[acyl-carrier protein] (n-C16:1) + KDO(2)-lipid IV(A) -> Acyl carrier protein + KDO(2)-lipid IV(A) with palmitoleoyl in the cytosol. Endotoxin Synthesis (palmitoleoyl ACP), no gene assigned.
- KDO(2)-lipid IV(A) with palmitoleoyl + Myristoyl-ACP (n-C14:0ACP) -> Acyl carrier protein + Cold adapted KDO(2)-lipid (A) in the cytosol. Endotoxin Synthesis (myristoyl transferase), encoded by WP_005721539.1.
- ATP [cytosol] + H2O [cytosol] + Cold adapted KDO(2)-lipid (A) [cytosol] -> ADP [cytosol] + H+ [cytosol] + Phosphate [cytosol] + Cold adapted KDO(2)-lipid (A) [periplasm]. Lipid (cold) A transport via ABC system (periplasm), encoded by WP_005754315.1.
- ATP [cytosol] + H2O [cytosol] + Cold adapted KDO(2)-lipid (A) [periplasm] -> ADP [cytosol] + H+ [cytosol] + Phosphate [cytosol] + Cold adapted KDO(2)-lipid (A) [extracellular space]. Cold lipid A transport via ABC system (periplasm to extracellular), encoded by lptB and lptA and lptC and lptG and WP_032851630.1.
- Sedoheptulose 7-phosphate -> D-Glycero-D-manno-heptose 7-phosphate in the cytosol. Sedoheptulose 7-phosphate isomerase (EC 5.3.1.28), encoded by WP_005720180.1 or WP_005726516.1 or WP_015702586.1.
- ATP + D-Glycero-D-manno-heptose 7-phosphate -> ADP + D-Glycero-D-manno-heptose 1,7-bisphosphate + H+ in the cytosol. D-glycero-D-manno-heptose 7-phosphate kinase, encoded by WP_005751650.1.
- D-Glycero-D-manno-heptose 1,7-bisphosphate + H2O -> D-Glycero-D-manno-heptose 1-phosphate + Phosphate in the cytosol. D-glycero-D-manno-heptose 1,7-bisphosphate phosphatase, encoded by gmhB.
- ATP + D-Glycero-D-manno-heptose 1-phosphate + H+ -> ADP-D-glycero-D-manno-heptose + Diphosphate in the cytosol. D-glycero-D-manno-hepose 1-phosphate adenyltransferase (EC 2.7.7.70), encoded by WP_005751650.1.
- ADP-D-glycero-D-manno-heptose -> ADP-L-glycero-D-manno-heptose in the cytosol. ADP-D-glycero-D-manno-heptose epimerase (EC 5.1.3.20), encoded by rfaD or WP_014326474.1.
- NAD+ + UDP-D-glucuronate -> CO2 + NADH + UDP-4-keto-pyranose in the cytosol. UDP-glucuronate C-4'' decarboxylase (EC 1.1.1.305), no gene assigned.
- L-Glutamate + UDP-4-keto-pyranose <-> 2-Oxoglutarate + Uridine 5''-diphospho-{beta}-4-deoxy-4-amino-L-arabinose in the cytosol. UDP-4''-ketopentose:UDP-4-amino-4-deoxy-L-arabinose aminotransferase (EC 2.6.1.87), encoded by WP_014325761.1.
- Undecaprenyl phosphate-4-amino-4-deoxy-L-arabinose [cytosol] -> Undecaprenyl phosphate-4-amino-4-deoxy-L-arabinose [periplasm]. Transport (cytoplasm to periplasm), no gene assigned.

Genes: rfaD, WP_014326474.1, lptB, lptA, lptC, lptG, WP_032851630.1, A6J57_RS08245, WP_005721539.1, WP_015702646.1, WP_015702643.1, WP_005751650.1, gmhB, WP_014326414.1, WP_025248551.1, WP_014326413.1, kdsB, WP_005721972.1, WP_005722043.1, WP_005754315.1, WP_014326358.1, WP_015702645.1, WP_014325741.1, WP_005720180.1, WP_005726516.1, WP_015702586.1, WP_014326147.1, lpxD, WP_005719528.1, acpP, WP_014325761.1, WP_014326255.1, WP_014326290.1, WP_025248572.1

Subsystem: Lipopolysaccharide Biosynthesis / Recycling